A KEGG organism pathway
Organism: Takifugu flavidus (sansaifugu) (Eukaryotes > Animals > Fishes > other Teleostei)
Genes are placed on KEGG's reference pathway by orthology. The organism may not use every step.

[Interactions and regulation (reference wiring, genes placed by orthology)]
trh activates trhrb group (trhrb, trhra, trhr2, 130529990 [TRHR], 130529991 [TRHR]).
trhrb group activates gna11b group (gna11b, gnb1b, gnb1a, gnb2, gnb3a, gnb5b, gnb5a, gng3, gng5, gng7, gng8, gng10, gng12a, gng13b, gngt1, gngt2b, 130516731 [GNAQ], 130525942 [GNAQ], 130528330 [GNAQ], 130525448 [GNA14], 130528328 [GNA15], 130528053 [GNB3], 130528204 [GNB4], 130539937 [GNG2], 130534002 [GNG4], si:dkey-204f11.64, si:ch211-286b5.5, 130515592 [GNG12], 130528087 [GNG13]).
gna11b group activates plcb2 group (plcb2, plcb1l, plcb3, 130516593 [PLCB], 130534177 [PLCB]).
nppa activates npr1b/130518414 [NPR1] and npr3.
npr1b/130518414 [NPR1] activates 3',5'-Cyclic GMP.
3',5'-Cyclic GMP activates prkg3 group (prkg3, prkg2, 130533853 [PRKG1], 130533403 [PRKG2]).
npr3 activates gnai1 group (gnai1, gnai2b, gnai3, gnao1b, gnb1b, gnb1a, gnb2, gnb3a, gnb5b, gnb5a, gng3, gng5, gng7, gng8, gng10, gng12a, gng13b, gngt1, gngt2b, 130523857 [GNAI], 130536358 [GNAI], 130528053 [GNB3], 130528204 [GNB4], 130539937 [GNG2], 130534002 [GNG4], si:dkey-204f11.64, si:ch211-286b5.5, 130515592 [GNG12], 130528087 [GNG13]).
gnai1 group inhibits adcy1a group (adcy1a, adcy2b, adcy2a, adcy3a, adcy5, adcy7, adcy8, 130529086 [ADCY1], 130515968 [ADCY3], 130529878 [ADCY6], 130530663 [ADCY6], si:dkey-206f10.1, 130523019 [ADCY8], 130515478 [ADCY9], 130527581 [ADCY9]).
adcy1a group activates 3',5'-Cyclic AMP.
3',5'-Cyclic AMP activates prkacba/prkacbb/130527227 [PKA].
Urodilatin activates npr3 and npr1b/130518414 [NPR1].
ghrh activates ghrhrl.
ghrhrl activates gnas group (gnas, gnb1b, gnb1a, gnb2, gnb3a, gnb5b, gnb5a, gng3, gng5, gng7, gng8, gng10, gng12a, gng13b, gngt1, gngt2b, 130524419 [GNAS], 130528053 [GNB3], 130528204 [GNB4], 130539937 [GNG2], 130534002 [GNG4], si:dkey-204f11.64, si:ch211-286b5.5, 130515592 [GNG12], 130528087 [GNG13]).
gnas group activates adcy1a group.
sst5/sst1.1/sst1.2 activates sstr1b group (sstr1b, sstr2a, sstr3a, sstr5, 130514779 [SSTR2], 130529802 [SSTR2], 130527727 [SSTR3], 130515134 [SSTR5]).
sstr1b group activates gnai1 group.
gnrh2/gnrh3 activates gnrhr4 group (gnrhr4, 130517698 [GNRHR], 130517994 [GNRHR], 130520122 [GNRHR], 130533259 [GNRHR]).
gnrhr4 group activates gna11b group and gnas group.
crhb group (crhb, ucn1, ucn3l, 130523820 [UCN2_3]) activates crhr2/130524985 [CRHR1].
crhr2/130524985 [CRHR1] activates gna11b group, gnai1 group and gnas group.
nppcl2/nppc/nppcl activates npr2/130523309 [NPR2]/130528136 [NPR2] and npr3.
npr2/130523309 [NPR2]/130528136 [NPR2] activates 3',5'-Cyclic GMP.
L-Noradrenaline/L-Adrenaline activates adra1ab group (adra1ab, adra1d, 130531629 [ADRA1B], 130538024 [ADRA1B]), adra2a group (adra2a, adra2b, adra2c, adra2db, 130533801 [ADRA2A], 130517223 [ADRA2B], 130518698 [ADRA2C], 130522614 [ADRA2C]) and adrb1 group (adrb1, adrb2a, adrb3a, 130537554 [ADRB2]).
adrb1 group activates gnas group and gnai1 group.
adra2a group activates gnai1 group.
adra1ab group activates gna11b group.
hcrt activates hcrtr2.
hcrtr2 activates gna11b group and gnas group.
prlh2 activates prlhr2b/si:dkey-202l22.3.
prlhr2b/si:dkey-202l22.3 activates gna11b group and gnai1 group.
agt activates 130514085 [AGTR1] and 130531830 [AGTR2].
130531830 [AGTR2] activates gnai1 group.
gnai1 group activates nos1.
130514085 [AGTR1] activates gna11b group.
130532435 [HAMP]/130533085 [HAMP]/130533118 [HAMP] inhibits slc40a1/si:ch211-254p10.2.
Dopamine activates drd1b group (drd1b, drd5a, 130528025 [DRD1], 130531665 [DRD1], 130528837 [DRD5]), drd2l group (drd2l, drd2a, drd3, drd4b, 130530396 [DRD2], 130535747 [DRD4]) and the complex of drd1b/130528025 [DRD1]/130531665 [DRD1] + drd2l/drd2a/130530396 [DRD2].
drd2l group activates gnai1 group.
drd1b group activates gnas group.
drd1b/130528025 [DRD1]/130531665 [DRD1] activates gna11b group.
drd1b/130528025 [DRD1]/130531665 [DRD1] binds drd2l/drd2a/130530396 [DRD2].
pmchl/pmch activates mchr1a/mchr2b.
mchr1a/mchr2b activates gna11b group and gnai1 group.
130525408 [OXT] activates oxtra/130524618 [OXTR].
oxtra/130524618 [OXTR] activates gna11b group.
avp activates avpr1aa/130519072 [AVPR1A] and avpr2b.1/130529790 [AVPR2]/130530158 [AVPR2].
avpr2b.1/130529790 [AVPR2]/130530158 [AVPR2] activates gna11b group.
avpr1aa/130519072 [AVPR1A] activates gnas group.
igf1/igf2b activates igf1ra/130514606 [IGF1R].
igf1ra/130514606 [IGF1R] activates si:ch73-335l21.1/si:ch211-284e13.4.
si:ch73-335l21.1/si:ch211-284e13.4 activates pik3cd group (pik3cd, pik3cb, pik3r1, pik3r3b, pik3r2, 130522462 [PIK3CA_B_D], 130529351 [PIK3CA_B_D], 130539331 [PIK3CA_B_D], 130525966 [PIK3R1_2_3], 130528394 [PIK3R1_2_3], 130538567 [PIK3R1_2_3]).
130531736 [INS]/130537346 [INS] activates insrb/insra.
insrb/insra activates si:ch73-335l21.1/si:ch211-284e13.4.
gcgb/130522632 [GCG] activates gcgrb/130524315 [GCGR].
gcgrb/130524315 [GCGR] activates gnas group and gna11b group.
pdyn/130539309 [PENK] activates oprd1a group (oprd1a, oprd1b, oprk1, oprm1, 130514040 [OPRK1], 130530254 [OPRL1], 130530257 [OPRL1]).
oprd1a group activates gna11b group and gnai1 group.
tshba/cga/130517226 [TSHB] activates tshr.
tshr activates gnas group and gna11b group.
gh1/smtla activates ghrb/ghra/130523004 [GHR].
ghrb/ghra/130523004 [GHR] activates jak2a/jak2b.
jak2a/jak2b activates stat5a.
beta-Endorphin activates oprd1a group.
130519354 [IAPP] activates calcr group (calcr, ramp1, ramp2, 130513140 [RAMP1], 130522727 [RAMP1], 130535227 [RAMP1], 130513508 [RAMP3]).
calcr group activates gnas group.
epoa activates epor.
epor activates jak2a/jak2b.
ghsra activates gnas group and gna11b group.
cga activates fshr.
fshr activates gnas group.
3',5'-Cyclic AMP activates rapgef3/rapgef4a/130538422 [RAPGEF4].
lhb/cga activates lhcgr.
lhcgr activates gnas group and gna11b group.
alpha-Melanotropin/beta-Melanotropin/gamma-Melanotropin activates mc1r group (mc1r, mc4r, mc5ra, 130533080 [MC2R]).
mc1r group activates gnas group, gnai1 group and gna11b group.
Corticotropin activates mc1r group.
si:ch211-220m17.5/130524446 [GUCA2] activates gucy2ca/gucy2cb.
gucy2ca/gucy2cb activates 3',5'-Cyclic GMP.
ccka/130518085 [CCK] activates cckar/cckbra/cckbrb.
cckar/cckbra/cckbrb activates gna11b group and gna12a group (gna12a, gna13b, gnb1b, gnb1a, gnb2, gnb3a, gnb5b, gnb5a, gng3, gng5, gng7, gng8, gng10, gng12a, gng13b, gngt1, gngt2b, 130530704 [GNA13], 130528053 [GNB3], 130528204 [GNB4], 130539937 [GNG2], 130534002 [GNG4], si:dkey-204f11.64, si:ch211-286b5.5, 130515592 [GNG12], 130528087 [GNG13]).
gna12a group activates rhoab group (rhoab, 130523844 [RHOA], 130524404 [RHOA], 130530615 [RHOA], 130530616 [RHOA]).
prl/prl2/130536575 [PRL] activates prlra.
prlra activates jak2a/jak2b.
jak2a/jak2b activates stat3/stat5a.
Triiodothyronine activates thrb/130515208 [THRA]/130536354 [THRA].
vip activates vipr1b group (vipr1b, ghrhrb, 130538295 [VIPR1], 130539572 [VIPR1], 130514039 [VIPR2], 130539120 [VIPR2]).
vipr1b group activates gnas group, gnai1 group and gna11b group.
calca/130536104 [CALC] activates calcr.
calcr activates gnas group, gnai1 group and gna11b group.
Triiodothyronine activates 130527191 [ITGAV]/130515358 [ITGB3]/130522949 [ITGB3].
130527191 [ITGAV]/130515358 [ITGB3]/130522949 [ITGB3] activates plcb2 group and src/130523882 [SRC].
Thyroxine activates 130527191 [ITGAV]/130515358 [ITGB3]/130522949 [ITGB3].
Calcitonin gene-related peptide 1/Calcitonin gene-related peptide 2 activates calcr.
Estradiol-17beta activates esr1/esr2b/esr2a and gper1/130526462 [GPER1].
gper1/130526462 [GPER1] activates gnas group.
esr1/esr2b/esr2a activates src/130523882 [SRC].
src/130523882 [SRC] activates pik3cd group.
smad1/smad5/smad9 activates smad4a/smad10a/130525278 [SMAD4].
pthlha/pth4/pthlhb activates pth3r/pth1r.
pth3r/pth1r activates gna11b group and gnas group.
thpo activates mpl.
mpl activates jak2a/jak2b.
adipor2/adipor1a activates appl1.
appl1 activates stk11.
lepr activates jak2a/jak2b.

[Genes]
130522462: phosphatidylinositol 4,5-bisphosphate 3-kinase catalytic subunit alpha isoform-like isoform X1 [K00922; EC 2.7.1.153]
130529351: phosphatidylinositol 4,5-bisphosphate 3-kinase catalytic subunit alpha isoform-like isoform X1 [K00922; EC 2.7.1.153]
pik3cd (130530098): phosphatidylinositol 4,5-bisphosphate 3-kinase catalytic subunit delta isoform isoform X1 [K00922; EC 2.7.1.153]
pik3cb (130535429): LOW QUALITY PROTEIN: phosphatidylinositol 4,5-bisphosphate 3-kinase catalytic subunit beta isoform [K00922; EC 2.7.1.153]
130539331: phosphatidylinositol 4,5-bisphosphate 3-kinase catalytic subunit alpha isoform [K00922; EC 2.7.1.153]
dio1 (130529234): type I iodothyronine deiodinase [K01562; EC 1.21.99.4]
pik3r1 (130517020): phosphoinositide-3-kinase regulatory subunit alpha/beta/delta [K02649]
130525966: phosphoinositide-3-kinase regulatory subunit alpha/beta/delta [K02649]
130528394: phosphoinositide-3-kinase regulatory subunit alpha/beta/delta [K02649]
pik3r3b (130528931): phosphoinositide-3-kinase regulatory subunit alpha/beta/delta [K02649]
130538567: phosphoinositide-3-kinase regulatory subunit alpha/beta/delta [K02649]
pik3r2 (130539592): phosphoinositide-3-kinase regulatory subunit alpha/beta/delta [K02649]
adra1ab (130517463): alpha-1A adrenergic receptor [K04135]
130531629: alpha-1B adrenergic receptor-like isoform X1 [K04136]
130538024: alpha-1A adrenergic receptor-like [K04136]
adra1d (130527457): alpha-1A adrenergic receptor [K04137]
adra2a (130527099): alpha-2A adrenergic receptor [K04138]
130533801: alpha-2A adrenergic receptor-like [K04138]
130517223: alpha-2A adrenergic receptor-like [K04139]
adra2b (130525717): alpha-2B adrenergic receptor [K04139]
130518698: alpha-2Db adrenergic receptor-like [K04140]
130522614: alpha-2 adrenergic receptor-like [K04140]
adra2c (130527821): alpha-2C adrenergic receptor [K04140]
adra2db (130531614): alpha-2Db adrenergic receptor [K04140]
adrb1 (130533756): beta-1 adrenergic receptor [K04141]
adrb2a (130531079): adrenoceptor beta 2, surface a [K04142]
130537554: beta-2 adrenergic receptor-like [K04142]
adrb3a (130526510): adrenoceptor beta 3a [K04143]
130528025: D(1A) dopamine receptor-like [K04144]
130531665: D(1) dopamine receptor-like [K04144]
drd1b (130538171): dopamine receptor D1b [K04144]
130530396: D(4) dopamine receptor-like [K04145]
drd2l (130532292): dopamine receptor D2 like [K04145]
drd2a (130535082): dopamine receptor D2a isoform X1 [K04145]
drd3 (130513955): LOW QUALITY PROTEIN: D(3) dopamine receptor [K04146]
drd4b (130518774): dopamine receptor D4b [K04147]
130535747: D(4) dopamine receptor-like isoform X1 [K04147]
130514085: LOW QUALITY PROTEIN: type-1 angiotensin II receptor-like [K04166]
130531830: type-2 angiotensin II receptor-like [K04167]
cckar (130522443): cholecystokinin receptor type A [K04194]
cckbra (130522989): cholecystokinin receptor-like [K04194]
cckbrb (130531572): cholecystokinin receptor isoform X1 [K04194]
mc1r (130518230): melanocyte-stimulating hormone receptor [K04199]
130533080: adrenocorticotropic hormone receptor-like [K04200]
mc4r (130514056): melanocortin receptor 4 [K04202]
mc5ra (130533078): melanocortin 5a receptor [K04203]
oprd1a (130518064): LOW QUALITY PROTEIN: opioid receptor, delta 1a [K04213]
oprd1b (130532706): opioid receptor, delta 1b [K04213]
130514040: delta-type opioid receptor-like [K04214]
oprk1 (130539192): kappa-type opioid receptor isoform X1 [K04214]
oprm1 (130534062): mu-type opioid receptor [K04215]
130530254: nociceptin receptor-like [K04216]
130530257: nociceptin receptor-like [K04216]
sstr1b (130523198): somatostatin receptor type 1 [K04217]
130514779: somatostatin receptor type 2-like [K04218]
sstr2a (130522111): somatostatin receptor type 2 isoform X1 [K04218]
130529802: somatostatin receptor type 2 [K04218]
sstr3a (130515535): somatostatin receptor type 5 [K04219]
130527727: somatostatin receptor type 5-like [K04219]
130515134: somatostatin receptor type 5-like [K04221]
sstr5 (130527810): somatostatin-like receptor F_48D10.1 isoform X1 [K04221]
130519072: arg8-vasotocin receptor-like [K04226]
avpr1aa (130536751): arginine vasopressin receptor 1Aa [K04226]
avpr2b.1 (130524562): vasopressin V2 receptor isoform X1 [K04228]
130529790: vasopressin V2 receptor-like [K04228]
130530158: vasopressin V2 receptor-like [K04228]
oxtra (130524482): oxytocin receptor [K04229]
130524618: isotocin receptor-like [K04229]
hcrtr2 (130533697): orexin receptor type 2 [K04239]
gper1 (130514773): G-protein coupled estrogen receptor 1 [K04246]
130526462: G-protein coupled estrogen receptor 1-like [K04246]
fshr (130540344): follicle-stimulating hormone receptor [K04247]
lhcgr (130533322): lutropin-choriogonadotropic hormone receptor [K04248]
tshr (130515938): thyrotropin receptor [K04249]
130517698: putative gonadotropin-releasing hormone II receptor [K04280]
130517994: gonadotropin-releasing hormone II receptor-like [K04280]
130520122: gonadotropin-releasing hormone II receptor-like isoform X1 [K04280]
130533259: gonadotropin-releasing hormone II receptor-like isoform X1 [K04280]
gnrhr4 (130536657): gonadotropin releasing hormone receptor 4 [K04280]
trhrb (130518519): thyrotropin-releasing hormone receptor b [K04282]
130529990: thyrotropin-releasing hormone receptor-like [K04282]
130529991: thyrotropin-releasing hormone receptor-like [K04282]
trhra (130532787): thyrotropin-releasing hormone receptor [K04282]
trhr2 (130536623): thyrotropin releasing hormone receptor 2 isoform X1 [K04282]
ghsra (130540278): growth hormone secretagogue receptor a [K04284]
prlhr2b (130517040): prolactin releasing hormone receptor 2b isoform X1 [K04314]
si:dkey-202l22.3 (130535505): 7 transmembrane receptor domain-containing protein [K04314]
mchr1a (130526742): melanin-concentrating hormone receptor 1 [K04320]
130527227: cAMP-dependent protein kinase catalytic subunit alpha isoform X1 [K04345; EC 2.7.11.11]
prkacba (130528158): protein kinase, cAMP-dependent, catalytic, beta a isoform X1 [K04345; EC 2.7.11.11]
prkacbb (130539508): protein kinase, cAMP-dependent, catalytic, beta b isoform X1 [K04345; EC 2.7.11.11]
gna12a (130528018): guanine nucleotide-binding protein subunit alpha-12a [K04346]
130515592: guanine nucleotide-binding protein G(I)/G(S)/G(O) subunit gamma-12-like [K04347]
gng12a (130538636): guanine nucleotide-binding protein G(I)/G(S)/G(O) subunit gamma-12a [K04347]
rapgef4a (130526728): Rap guanine nucleotide exchange factor 4 [K04351]
130538422: Rap guanine nucleotide exchange factor 4 [K04351]
jak2a (130517654): tyrosine-protein kinase JAK2a isoform X1 [K04447; EC 2.7.10.2]
jak2b (130526127): tyrosine-protein kinase JAK2 [K04447; EC 2.7.10.2]
smad4a (130517159): mothers against decapentaplegic homolog 4a [K04501]
smad10a (130518262): mothers against decapentaplegic homolog 4 isoform X1 [K04501]
130525278: mothers against decapentaplegic homolog 4-like [K04501]
130523844: transforming protein RhoA [K04513]
130524404: rho-related GTP-binding protein RhoA-D-like isoform X1 [K04513]
rhoab (130529563): rho-related GTP-binding protein RhoA-B [K04513]
130530615: rho-related GTP-binding protein RhoA-C-like [K04513]
130530616: rho-related GTP-binding protein RhoA-D [K04513]
130531736: insulin-like [K04526]
130537346: insulin [K04526]
insrb (130528389): insulin receptor b [K04527; EC 2.7.10.1]
insra (130538297): insulin receptor a [K04527; EC 2.7.10.1]
gnao1b (130521889): guanine nucleotide binding protein (G protein), alpha activating activity polypeptide O, b [K04534]
gnb1b (130524226): guanine nucleotide binding protein (G protein), beta polypeptide 1b [K04536]
gnb1a (130530190): guanine nucleotide-binding protein G(I)/G(S)/G(T) subunit beta-1 [K04536]
gnb2 (130537895): guanine nucleotide-binding protein G(I)/G(S)/G(T) subunit beta-2 [K04537]
130528204: guanine nucleotide-binding protein subunit beta-4 isoform X1 [K04538]
gnb5b (130520163): guanine nucleotide-binding protein subunit beta-5b [K04539]
gnb5a (130535904): guanine nucleotide-binding protein subunit beta-5a [K04539]
gng3 (130537591): guanine nucleotide-binding protein G(I)/G(S)/G(O) subunit gamma-3 [K04540]
130534002: guanine nucleotide-binding protein G(I)/G(S)/G(O) subunit gamma-4 [K04541]
si:dkey-204f11.64 (130515513): guanine nucleotide-binding protein G(I)/G(S)/G(O) subunit gamma-5 [K04542]
gng5 (130539078): guanine nucleotide-binding protein G(I)/G(S)/G(O) subunit gamma-5 [K04542]
gng7 (130512958): guanine nucleotide-binding protein G(I)/G(S)/G(O) subunit gamma-7 [K04543]
gng8 (130537145): guanine nucleotide-binding protein G(I)/G(S)/G(O) subunit gamma-8 [K04544]
gng10 (130517372): guanine nucleotide-binding protein G(I)/G(S)/G(O) subunit gamma-10 [K04545]
si:ch211-286b5.5 (130527681): guanine nucleotide-binding protein G(I)/G(S)/G(O) subunit gamma-10 [K04545]
gng13b (130515514): guanine nucleotide-binding protein G(I)/G(S)/G(O) subunit gamma-13b [K04547]
130528087: guanine nucleotide-binding protein G(I)/G(S)/G(O) subunit gamma-13-like [K04547]
gngt1 (130518160): guanine nucleotide-binding protein G(T) subunit gamma-T1 [K04548]
gngt2b (130539746): guanine nucleotide-binding protein G(I)/G(S)/G(O) subunit gamma-T2b [K04549]
calcr (130518354): calcitonin gene-related peptide type 1 receptor isoform X1 [K04576]
130524985: corticotropin-releasing factor receptor 1-like [K04578]
crhr2 (130538333): corticotropin-releasing factor receptor 2 isoform X1 [K04579]
130524315: glucagon receptor-like isoform X1 [K04583]
gcgrb (130527212): glucagon receptor isoform X1 [K04583]
ghrhrl (130528662): growth hormone releasing hormone receptor, like isoform X1 [K04584]
pth3r (130531844): parathyroid hormone 3 receptor isoform X1 [K04585]
pth1r (130538328): parathyroid hormone\/parathyroid hormone-related peptide receptor [K04585]
vipr1b (130513958): vasoactive intestinal polypeptide receptor 1b [K04589]
ghrhrb (130528711): pituitary adenylate cyclase-activating polypeptide type I receptor isoform X1 [K04589]
130538295: vasoactive intestinal polypeptide receptor 1-like [K04589]
130539572: vasoactive intestinal polypeptide receptor-like [K04589]
130514039: vasoactive intestinal polypeptide receptor 2-like [K04590]
130539120: vasoactive intestinal polypeptide receptor 2-like isoform X1 [K04590]
gnai1 (130519142): guanine nucleotide-binding protein G(i) subunit alpha-1 [K04630]
130523857: guanine nucleotide-binding protein G(i) subunit alpha-2-like [K04630]
gnai2b (130525027): guanine nucleotide-binding protein G(i) subunit alpha-2b [K04630]
gnai3 (130529859): guanine nucleotide-binding protein G(i) subunit alpha [K04630]
130536358: guanine nucleotide-binding protein G(i) subunit alpha-1 [K04630]
130524419: guanine nucleotide-binding protein G(s) subunit alpha-like [K04632]
gnas (130530573): guanine nucleotide-binding protein G(s) subunit alpha [K04632]
130516731: guanine nucleotide-binding protein G(q) subunit alpha-like [K04634]
130525942: guanine nucleotide-binding protein G(q) subunit alpha isoform X1 [K04634]
130528330: guanine nucleotide-binding protein subunit alpha-11-like isoform X1 [K04634]
gna11b (130540421): guanine nucleotide-binding protein subunit alpha-11b isoform X1 [K04635]
130525448: guanine nucleotide-binding protein subunit alpha-14-like isoform X1 [K04636]
130528328: guanine nucleotide-binding protein subunit alpha-11-like [K04637]
gna13b (130514840): guanine nucleotide-binding protein subunit alpha-13b [K04639]
130530704: guanine nucleotide-binding protein subunit alpha-13-like [K04639]
amh (130528225): anti-mullerian hormone [K04665]
130533953: bone morphogenetic protein receptor type-1A-like [K04673; EC 2.7.11.30]
130525730: activin receptor type-1-like isoform X1 [K04675; EC 2.7.11.30]
acvr1l (130540409): activin receptor type-1 [K04675; EC 2.7.11.30]
smad1 (130526707): mothers against decapentaplegic homolog 1 [K04676]
stat3 (130514622): signal transducer and activator of transcription 3 isoform X1 [K04692]
mchr2b (130531641): LOW QUALITY PROTEIN: melanin-concentrating hormone receptor 2 [K05054]
lepr (130528902): leptin receptor isoform X1 [K05062]
epor (130522236): erythropoietin receptor [K05079]
ghrb (130517121): growth hormone receptor b [K05080]
130523004: prolactin receptor-like isoform X1 [K05080]
ghra (130525924): growth hormone receptor a isoform X1 [K05080]
prlra (130517480): prolactin receptor a [K05081]
mpl (130529092): thrombopoietin receptor isoform X1 [K05082]
130514606: insulin-like growth factor 1 receptor isoform X1 [K05087; EC 2.7.10.1]
igf1ra (130535722): insulin-like growth factor 1a receptor [K05087; EC 2.7.10.1]
130518085: cholecystokinin [K05226]
ccka (130532862): cholecystokinin [K05226]
130516256: pro-opiomelanocortin-like [K05228]
pmchl (130517133): pro-melanin-concentrating hormone [K05229]
pmch (130519176): pro-melanin-concentrating hormone [K05229]
sst5 (130522130): somatostatin [K05237]
sst1.1 (130535270): somatostatin [K05237]
sst1.2 (130535417): somatostatin [K05237]
avp (130525409): arginine vasopressin [K05242]
130525408: oxytocin-neurophysin 1 [K05243]
hcrt (130514630): hypocretin (orexin) neuropeptide [K05246]
130517226: thyrotropin subunit beta [K05251]
tshba (130523891): thyrotropin subunit beta [K05251]
gnrh2 (130524211): gonadotropin-releasing hormone [K05252]
gnrh3 (130534099): gonadotropin-releasing hormone [K05252]
trh (130530071): thyrotropin-releasing hormone [K05253]
crhb (130513776): corticotropin-releasing hormone [K05256]
ucn3l (130519575): urocortin 2/3 [K05257]
130523820: urocortin 2/3 [K05257]
130522632: glucagon [K05259]
gcgb (130530051): glucagon [K05259]
ghrh (130524646): growth hormone-releasing hormone [K05260]
vip (130534216): vasoactive intestinal peptide [K05264]
130515241: uncharacterized protein LOC130515241 [K05266]
mlnr (130535248): motilin receptor [K05266]
prlh2 (130513985): prolactin-releasing peptide [K05269]
epoa (130523400): erythropoietin [K05437]
gh1 (130520103): growth hormone [K05438]
smtla (130535338): growth hormone [K05438]
prl (130515210): prolactin [K05439]
prl2 (130518908): prolactin [K05439]
130536575: prolactin [K05439]
igf1 (130519173): insulin-like growth factor I [K05459]
130515208: thyroid hormone receptor alpha isoform X1 [K05547]
130536354: thyroid hormone receptor alpha-B [K05547]
130523882: proto-oncogene tyrosine-protein kinase Src-like isoform X1 [K05704; EC 2.7.10.2]
src (130530521): proto-oncogene tyrosine-protein kinase Src isoform X1 [K05704; EC 2.7.10.2]
drd5a (130524078): D(1B) dopamine receptor [K05840]
130528837: D(5)-like dopamine receptor [K05840]
plcb2 (130513289): 1-phosphatidylinositol 4,5-bisphosphate phosphodiesterase beta-2 isoform X1 [K05858; EC 3.1.4.11]
plcb1l (130516591): 1-phosphatidylinositol 4,5-bisphosphate phosphodiesterase beta-1 [K05858; EC 3.1.4.11]
130516593: 1-phosphatidylinositol 4,5-bisphosphate phosphodiesterase beta-4-like isoform X1 [K05858; EC 3.1.4.11]
plcb3 (130522240): 1-phosphatidylinositol 4,5-bisphosphate phosphodiesterase beta-3 isoform X1 [K05858; EC 3.1.4.11]
130534177: 1-phosphatidylinositol 4,5-bisphosphate phosphodiesterase beta-1 isoform X1 [K05858; EC 3.1.4.11]
130527191: LOW QUALITY PROTEIN: integrin alpha-V-like [K06487]
130515358: integrin beta-3-like isoform X1 [K06493]
130522949: integrin beta-3-like isoform X1 [K06493]
thpo (130539547): thrombopoietin [K06854]
adipor2 (130518979): adiponectin receptor [K07297]
adipor1a (130524906): adiponectin receptor [K07297]
stk11 (130538358): serine/threonine-protein kinase STK11 [K07298; EC 2.7.11.1]
130533853: cGMP-dependent protein kinase 1 isoform X1 [K07376; EC 2.7.11.12]
130528053: guanine nucleotide-binding protein G(I)/G(S)/G(T) subunit beta-3-like [K07825]
gnb3a (130533009): guanine nucleotide-binding protein G(I)/G(S)/G(T) subunit beta-3a [K07825]
130539937: guanine nucleotide-binding protein G(I)/G(S)/G(O) subunit gamma-2 [K07826]
rapgef3 (130529794): Rap guanine nucleotide exchange factor 3 [K08014]
130519354: islet amyloid polypeptide [K08039]
130529086: adenylate cyclase type 1-like [K08041; EC 4.6.1.1]
adcy1a (130538675): LOW QUALITY PROTEIN: adenylate cyclase type 1 [K08041; EC 4.6.1.1]
adcy2b (130518647): adenylate cyclase type 2b isoform X1 [K08042; EC 4.6.1.1]
adcy2a (130532478): adenylate cyclase type 2 [K08042; EC 4.6.1.1]
130515968: adenylate cyclase type 3-like [K08043; EC 4.6.1.1]
adcy3a (130532052): adenylate cyclase type 3 [K08043; EC 4.6.1.1]
adcy5 (130524813): adenylate cyclase type 5 isoform X1 [K08045; EC 4.6.1.1]
130529878: adenylate cyclase type 6-like [K08046; EC 4.6.1.1]
130530663: adenylate cyclase type 6-like isoform X1 [K08046; EC 4.6.1.1]
adcy7 (130521879): adenylate cyclase type 7 isoform X1 [K08047; EC 4.6.1.1]
si:dkey-206f10.1 (130516250): LOW QUALITY PROTEIN: adenylate cyclase type 8 [K08048; EC 4.6.1.1]
130523019: adenylate cyclase type 8-like [K08048; EC 4.6.1.1]
adcy8 (130538837): adenylate cyclase type 8 isoform X1 [K08048; EC 4.6.1.1]
130515478: adenylate cyclase type 9-like isoform X1 [K08049; EC 4.6.1.1]
130527581: adenylate cyclase type 9-like isoform X1 [K08049; EC 4.6.1.1]
slc16a10 (130515655): monocarboxylate transporter 10 isoform X1 [K08187]
slc16a2 (130531277): monocarboxylate transporter 8 [K08231]
thrb (130518672): thyroid hormone receptor beta isoform X1 [K08362]
130513140: receptor activity-modifying protein 1-like [K08447]
130522727: receptor activity-modifying protein 1-like [K08447]
130535227: receptor activity-modifying protein 3-like isoform X1 [K08447]
ramp1 (130537096): receptor activity-modifying protein 1 isoform X1 [K08447]
ramp2 (130515004): receptor activity-modifying protein 2 isoform X1 [K08448]
130513508: receptor activity-modifying protein 3-like [K08449]
lhb (130533422): lutropin subunit beta [K08521]
cga (130513274): glycoprotein hormones alpha chain [K08522]
esr1 (130516147): estrogen receptor isoform X1 [K08550]
esr2b (130513299): estrogen receptor 2b [K08551]
esr2a (130515774): estrogen receptor 2a isoform X1 [K08551]
appl1 (130524408): DCC-interacting protein 13 alpha [K08733]
130519304: solute carrier organic anion transporter family member 1C1-like isoform X1 [K08747]
130519307: solute carrier organic anion transporter family member 1C1-like [K08747]
130534891: solute carrier organic anion transporter family member 1C1-like isoform X1 [K08747]
130536669: solute carrier organic anion transporter family member 1C1-like isoform X1 [K08747]
agt (130533955): angiotensinogen [K09821]
stat5a (130514621): signal transducer and activator of transcription 5A isoform X1 [K11224]
gucy2ca (130514489): guanylyl cyclase C [K12320; EC 4.6.1.2]
gucy2cb (130538440): LOW QUALITY PROTEIN: guanylyl cyclase C [K12320; EC 4.6.1.2]
130518414: LOW QUALITY PROTEIN: atrial natriuretic peptide receptor 1-like [K12323; EC 4.6.1.2]
npr1b (130532168): LOW QUALITY PROTEIN: atrial natriuretic peptide receptor 1 [K12323; EC 4.6.1.2]
npr2 (130517713): atrial natriuretic peptide receptor 2 [K12324; EC 4.6.1.2]
130523309: atrial natriuretic peptide receptor 1-like isoform X1 [K12324; EC 4.6.1.2]
130528136: atrial natriuretic peptide receptor 2-like [K12324; EC 4.6.1.2]
npr3 (130525801): atrial natriuretic peptide clearance receptor [K12325]
calca (130521463): calcitonin [K12332]
130536104: calcitonin [K12332]
nppa (130530378): natriuretic peptide A [K12334]
nppcl2 (130523077): natriuretic peptide C [K12336]
nppc (130528562): natriuretic peptide C [K12336]
nppcl (130533054): natriuretic peptide C [K12336]
nos1 (130525474): nitric oxide synthase, brain isoform X1 [K13240; EC 1.14.13.39]
bmpr1bb (130517158): bone morphogenetic protein receptor, type IBb [K13578; EC 2.7.11.30]
bmpr1ba (130525462): bone morphogenetic protein receptor type-1B isoform X1 [K13578; EC 2.7.11.30]
igf2b (130536322): insulin-like growth factor 2 [K13769]
slc40a1 (130523411): solute carrier family 40 member 1 [K14685]
si:ch211-254p10.2 (130532549): solute carrier family 40 member 1 [K14685]
hephl1b (130537110): ferroxidase HEPHL1 isoform X1 [K14735; EC 1.16.3.1]
pdyn (130529732): proenkephalin-B [K15840]
si:ch73-335l21.1 (130522307): insulin receptor substrate 1 [K16172]
si:ch211-284e13.4 (130537259): insulin receptor substrate 1 [K16172]
smad5 (130531028): mothers against decapentaplegic homolog 5 [K16790]
smad9 (130537949): mothers against decapentaplegic homolog 9 [K16791]
dio2 (130539690): type II iodothyronine deiodinase isoform X1 [K17904; EC 1.21.99.4]
130539309: proenkephalin-A-like [K18832]
prkg3 (130515973): cGMP-dependent protein kinase 2 [K19477; EC 2.7.11.12]
prkg2 (130525533): cGMP-dependent protein kinase 2 [K19477; EC 2.7.11.12]
130533403: cGMP-dependent protein kinase 2 isoform X1 [K19477; EC 2.7.11.12]
pthlha (130519205): parathyroid hormone-related hormone [K22608]
pth4 (130523902): parathyroid hormone-related hormone [K22608]
pthlhb (130536800): parathyroid hormone-related hormone [K22608]
130532435: hepcidin-like [K23106]
130533085: hepcidin-like [K23106]
130533118: hepcidin-like [K23106]
ucn1 (130516180): urocortin [K23142]
si:ch211-220m17.5 (130524244): guanylate cyclase activator 2 [K25556]
130524446: guanylate cyclase activator 2 [K25556]

Name of this pathway: Hormone signaling - Takifugu flavidus (sansaifugu)
KEGG pathway tfs04081
Class: Environmental Information Processing > Signaling molecules and interaction
